Menaquinone biosynthesis in Urbifossiella limnaea

Class: Quinol/quinone metabolism. Proteins placed by automatic annotation (unreviewed entries).

Sub-pathway: menaquinol from 1,4-dihydroxy-2-naphthoate
Step 2 of 2: demethylmenaquinone methyltransferase (EC 2.1.1.163). Genes: ubiE_1 (ETAA1_10670, A0A517XNS9)
  a 2-demethylmenaquinol + S-adenosyl-L-methionine = a menaquinol + S-adenosyl-L-homocysteine + H(+) [RHEA:42640]

Not placed at a step:
Member: aminodeoxyfutalosine synthase (EC 2.5.1.120). Genes: mqnE_1 (ETAA1_12950, A0A517XPC8)
  3-[(1-carboxyvinyl)-oxy]benzoate + S-adenosyl-L-methionine + H2O = 6-amino-6-deoxyfutalosine + hydrogencarbonate + L-methionine + H(+) [RHEA:33075]
Member: cyclic dehypoxanthinyl futalosine synthase (EC 1.21.98.1). Genes: mqnE_2 (ETAA1_32000, A0A517XUQ3)
  dehypoxanthine futalosine + S-adenosyl-L-methionine = cyclic dehypoxanthinylfutalosinate + 5'-deoxyadenosine + L-methionine + H(+) [RHEA:33083]
Member: 5,8-dihydroxy-2-naphthoate synthase (EC 4.1.99.29). Genes: mqnD (ETAA1_40450, A0A517XX39)
  cyclic dehypoxanthinylfutalosinate = 1,4-dihydroxy-6-naphthoate + dihydroxyacetone [RHEA:33087]
Member: chorismate dehydratase (EC 4.2.1.151). Genes: mqnA (ETAA1_31990, A0A517XUR1)
  chorismate = 3-[(1-carboxyvinyl)-oxy]benzoate + H2O [RHEA:40051]
